One subsystem of Path2Models BMID000000142267, a genome-scale metabolic model of Modestobacter marinus: 23 reactions and 25 genes.
The model assigns no subsystems; reactions are grouped by the KEGG pathway of their KEGG reaction, so a group may be only a fragment of its pathway. Arrows are two-way because the pipeline did not curate directions.

1. selenophosphate:L-seryl-tRNASec selenium transferase, EC 2.9.1.1
   H(+) + phosphate + L-selenocysteinyl-tRNA(Sec) ⇌ selenophosphate + L-seryl-tRNA(Sec)  (intracellular)
   Genes: MODMU_1748

2. L-serine:tRNASec ligase (AMP-forming), EC 6.1.1.11
   H(+) + ATP + L-serine + tRNA(Sec) ⇌ diphosphate(3-) + AMP + L-seryl-tRNA(Sec)  (intracellular)
   Genes: MODMU_0286

3. L-glutamate:tRNA(Glu) ligase (AMP-forming), EC 6.1.1.17, 6.1.1.24
   ATP + L-glutamate + tRNA(Glu) ⇌ diphosphate(3-) + AMP + L-glutamyl-tRNA(Glu)  (intracellular)
   Genes: MODMU_4469

4. Glu-tRNA(Gln):L-glutamine amido-ligase(ADP-forming), EC 6.3.5.7
   H2O + ATP + L-glutamine zwitterion + L-glutamyl-tRNA(Glu) ⇌ 2 H(+) + ADP + L-glutamate + Gln-tRNA(Gln) + phosphate  (intracellular)
   Genes: MODMU_4488 or MODMU_4490 or MODMU_4491 or MODMU_5287

5. Asp-tRNA(Asn):L-glutamine amido-ligase (ADP-forming), EC 6.3.5.6
   H2O + ATP + L-glutamine zwitterion + L-aspartyl-tRNA(Asn) ⇌ 2 H(+) + ADP + L-glutamate + Asn-tRNA(Asn) + phosphate  (intracellular)
   Genes: MODMU_4488 or MODMU_4490 or MODMU_4491 or MODMU_5287

6. L-Isoleucine:tRNA(Ile) ligase (AMP-forming), EC 6.1.1.5
   H(+) + diphosphate(3-) + AMP + L-isoleucyl-tRNA(Ile) ⇌ L-isoleucine zwitterion + ATP + tRNA(Ile)  (intracellular)
   Genes: MODMU_3443

7. L-Histidine:tRNA(His) ligase (AMP-forming), EC 6.1.1.21
   H(+) + diphosphate(3-) + AMP + L-histidyl-tRNA(His) ⇌ L-histidine zwitterion + ATP + tRNA(His)  (intracellular)
   Genes: MODMU_3348

8. L-Phenylalanine:tRNA(Ala) ligase (AMP-forming), EC 6.1.1.20
   H(+) + diphosphate(3-) + AMP + L-phenylalanyl-tRNA(Phe) ⇌ ATP + tRNA(Phe) + L-phenylalanine  (intracellular)
   Genes: MODMU_3220 or MODMU_3221

9. L-Arginine:tRNA(Arg) ligase (AMP-forming), EC 6.1.1.19
   2 H(+) + diphosphate(3-) + AMP + Arg-tRNA(Arg) ⇌ ATP + L-argininium(1+) + tRNA(Arg)  (intracellular)
   Genes: MODMU_4561

10. L-Cysteine:tRNA(Cys) ligase (AMP-forming), EC 6.1.1.16
   H(+) + ATP + L-cysteine zwitterion + tRNA(Cys) ⇌ diphosphate(3-) + AMP + L-cysteinyl-tRNA(Cys)  (intracellular)
   Genes: MODMU_0761

11. glycine:tRNA(Gly) ligase (AMP-forming), EC 6.1.1.14
   H(+) + diphosphate(3-) + AMP + glycyl-tRNA(Gly) ⇌ glycine + ATP + tRNA(Gly)  (intracellular)
   Genes: MODMU_1780

12. L-Aspartate:tRNA(Asp) ligase (AMP-forming), EC 6.1.1.12, 6.1.1.23
   ATP + L-aspartate(1-) + tRNA(Asp) ⇌ diphosphate(3-) + AMP + L-aspartyl-tRNA(Asn)  (intracellular)
   Genes: MODMU_3346

13. L-Serine:tRNA(Ser) ligase (AMP-forming), EC 6.1.1.11
   H(+) + diphosphate(3-) + AMP + L-seryl-tRNA(Ser) ⇌ ATP + L-serine + tRNA(Ser)  (intracellular)
   Genes: MODMU_0286

14. L-Methionine:tRNAMet ligase (AMP-forming), EC 6.1.1.10
   H(+) + diphosphate(3-) + AMP + Met-tRNA(Met) ⇌ ATP + L-methionine zwitterion + tRNA(Met)  (intracellular)
   Genes: MODMU_0946

15. L-Valine:tRNAVal ligase (AMP-forming), EC 6.1.1.9
   H(+) + diphosphate(3-) + AMP + L-valyl-tRNA(Val) ⇌ L-valine zwitterion + ATP + tRNA(Val)  (intracellular)
   Genes: MODMU_1712

16. L-Alanine:tRNA(Ala) ligase (AMP-forming), EC 6.1.1.7
   H(+) + diphosphate(3-) + AMP + Ala-tRNA(Ala) ⇌ ATP + L-alanine zwitterion + tRNA(Ala)  (intracellular)
   Genes: MODMU_3340

17. L-Lysine:tRNALys ligase (AMP-forming), EC 6.1.1.6
   H(+) + ATP + L-lysinium(1+) + MNXM95609 ⇌ diphosphate(3-) + AMP + L-lysyl-tRNA(Lys)  (intracellular)
   Genes: MODMU_0746

18. L-Leucine:tRNA(Leu) ligase (AMP-forming), EC 6.1.1.4
   H(+) + diphosphate(3-) + AMP + Leu-tRNA(Leu) ⇌ L-leucine zwitterion + ATP + tRNA(Leu)  (intracellular)
   Genes: MODMU_3556

19. L-Threonine:tRNA(Thr) ligase (AMP-forming), EC 6.1.1.3
   H(+) + diphosphate(3-) + AMP + L-threonyl-tRNA(Thr) ⇌ L-threonine zwitterion + ATP + tRNA(Thr)  (intracellular)
   Genes: MODMU_3368

20. L-Tryptophan -tRNA(Trp) ligase (AMP-forming), EC 6.1.1.2
   H(+) + diphosphate(3-) + AMP + L-tryptophyl-tRNA(Trp) ⇌ ATP + tRNA(Trp) + L-tryptophan zwitterion  (intracellular)
   Genes: MODMU_4818

21. L-Tyrosine:tRNA(Tyr) ligase (AMP-forming), EC 6.1.1.1
   H(+) + diphosphate(3-) + AMP + L-tyrosyl-tRNA(Tyr) ⇌ ATP + L-tyrosine zwitterion + tRNA(Tyr)  (intracellular)
   Genes: MODMU_3208

22. L-proline:tRNA(Pro) ligase (AMP-forming), EC 6.1.1.15
   H(+) + diphosphate(3-) + AMP + L-prolyl-tRNA(Pro) ⇌ L-proline + ATP + tRNA(Pro)  (intracellular)
   Genes: MODMU_4422

23. 10-Formyltetrahydrofolate:L-methionyl-tRNA N-formyltransferase, EC 2.1.2.9
   (6S)-5,6,7,8-tetrahydrofolate + N-formylmethionyl-tRNA(fMet) ⇌ 10-formyltetrahydrofolate(2-) + Met-tRNA(Met)  (intracellular)
   Genes: MODMU_3306

Genes: MODMU_1748, MODMU_3306, MODMU_4469, MODMU_3443, MODMU_3348, MODMU_3220, MODMU_3221, MODMU_4561, MODMU_0761, MODMU_1780, MODMU_3346, MODMU_0286, MODMU_0946, MODMU_1712, MODMU_3340, MODMU_0746, MODMU_3556, MODMU_3368, MODMU_4818, MODMU_3208, MODMU_4422, MODMU_4488, MODMU_4490, MODMU_4491, MODMU_5287

Subsystem: Aminoacyl-tRNA biosynthesis